Organism: Solanum lycopersicum
Source: MapMan bin assignment (PLAZA 5.0)

Component (1):
Solyc06g069230.3

Component MSH3 (1):
- LOC101248748 (DNA mismatch repair protein MSH3)

Component MSH6 (1):
LOC112941390

Component MSH7 (1):
- Solyc07g018350.2

MapMan bin: DNA damage response > mismatch repair (MMR) > MSH2-x mismatch repair heterodimer components
Identifier: 14.7.1
Parent bin: DNA damage response > mismatch repair (MMR)
Child terms with annotated genes: DNA damage response > mismatch repair (MMR) > MSH2-x mismatch repair heterodimer components > component MSH2 (1); DNA damage response > mismatch repair (MMR) > MSH2-x mismatch repair heterodimer components > component MSH3 (1); DNA damage response > mismatch repair (MMR) > MSH2-x mismatch repair heterodimer components > component MSH6 (1); DNA damage response > mismatch repair (MMR) > MSH2-x mismatch repair heterodimer components > component MSH7 (1)
